Pathway: Glycolysis / Gluconeogenesis - Taurinivorans muris
KEGG pathway tmur00010
Organism: Taurinivorans muris (Prokaryotes > Bacteria > Thermodesulfobacteriota > Taurinivorans)
Derived from the reference map by orthology, which does not show that the pathway is active here.
Class: Metabolism > Carbohydrate metabolism

Glycolysis, core module involving three-carbon compounds (module M00002, complete in this genome)
1. Glycerone phosphate <=> D-Glyceraldehyde 3-phosphate. D-Glyceraldehyde 3-phosphate <=> Glycerone phosphate (R01015, EC 5.3.1.1). Catalysed by triosephosphate isomerase (TIM): JBF11_01950.
2. D-Glyceraldehyde 3-phosphate <=> 3-Phospho-D-glyceroyl phosphate. D-Glyceraldehyde 3-phosphate + Orthophosphate + NAD+ <=> 3-Phospho-D-glyceroyl phosphate + NADH + H+ (R01061, EC 1.2.1.12). Catalysed by glyceraldehyde 3-phosphate dehydrogenase (phosphorylating): gap (JBF11_06560).
3. 3-Phospho-D-glyceroyl phosphate <=> 3-Phospho-D-glycerate. ATP + 3-Phospho-D-glycerate <=> ADP + 3-Phospho-D-glyceroyl phosphate (R01512, EC 2.7.2.3). Catalysed by phosphoglycerate kinase: JBF11_00235.
4. 3-Phospho-D-glycerate <=> 2-Phospho-D-glycerate. 2-Phospho-D-glycerate <=> 3-Phospho-D-glycerate (R01518, EC 5.4.2.12). Catalysed by 2,3-bisphosphoglycerate-independent phosphoglycerate mutase: JBF11_04745.
5. 2-Phospho-D-glycerate <=> Phosphoenolpyruvate. 2-Phospho-D-glycerate <=> Phosphoenolpyruvate + H2O (R00658, EC 4.2.1.11). Catalysed by enolase 1/2/3: eno (JBF11_05980).
6. Phosphoenolpyruvate => Pyruvate. ATP + Pyruvate <=> ADP + Phosphoenolpyruvate (R00200, EC 2.7.1.40). Catalysed by pyruvate kinase: pyk (JBF11_00130).

Glycolysis (Embden-Meyerhof pathway), glucose => pyruvate (module M00001, partly present)
1. alpha-D-Glucose => alpha-D-Glucose 6-phosphate. Reaction R01786 or R02189 or R09085. No gene is listed for this step.
2. alpha-D-Glucose 6-phosphate <=> D-Fructose 6-phosphate (R13199, EC 5.3.1.9). Catalysed by glucose-6-phosphate isomerase: JBF11_00365.
3. D-Fructose 6-phosphate => D-Fructose 1,6-bisphosphate. ATP + D-Fructose 6-phosphate <=> ADP + D-Fructose 1,6-bisphosphate (R00756, EC 2.7.1.11). Catalysed by 6-phosphofructokinase 1: JBF11_06290.
4. D-Fructose 1,6-bisphosphate <=> Glycerone phosphate + D-Glyceraldehyde 3-phosphate (R01068, EC 4.1.2.13). Catalysed by fructose-bisphosphate aldolase, class II: fba (JBF11_06555); fructose-bisphosphate aldolase / 2-amino-3,7-dideoxy-D-threo-hept-6-ulosonate synthase: JBF11_09505.
5. Glycerone phosphate <=> D-Glyceraldehyde 3-phosphate. Reaction R01015 (JBF11_01950), as in step 1 of module M00002.
6. D-Glyceraldehyde 3-phosphate <=> 3-Phospho-D-glyceroyl phosphate. Reaction R01061 (gap), as in step 2 of module M00002.
7. 3-Phospho-D-glyceroyl phosphate <=> 3-Phospho-D-glycerate. Reaction R01512 (JBF11_00235), as in step 3 of module M00002.
8. 3-Phospho-D-glycerate <=> 2-Phospho-D-glycerate. Reaction R01518 (JBF11_04745), as in step 4 of module M00002.
9. 2-Phospho-D-glycerate <=> Phosphoenolpyruvate. Reaction R00658 (eno), as in step 5 of module M00002.
10. Phosphoenolpyruvate => Pyruvate. Reaction R00200 (pyk), as in step 6 of module M00002.

Further reactions
* D-Fructose 1,6-bisphosphate => D-Fructose 6-phosphate. D-Fructose 1,6-bisphosphate + H2O <=> D-Fructose 6-phosphate + Orthophosphate (R00762, EC 3.1.3.11). Catalysed by fructose-1,6-bisphosphatase II: glpX (JBF11_00880); fructose-1,6-bisphosphatase I: fbp (JBF11_05785).
* Pyruvate <=> Acetyl-CoA. 2 Reduced ferredoxin + Acetyl-CoA + CO2 + 2 H+ <=> 2 Oxidized ferredoxin + Pyruvate + CoA (R01196, EC 1.2.7.1). Catalysed by pyruvate-ferredoxin/flavodoxin oxidoreductase: nifJ (JBF11_05285).
* Enzyme N6-(dihydrolipoyl)lysine <=> Enzyme N6-(lipoyl)lysine. Enzyme N6-(dihydrolipoyl)lysine + NAD+ <=> Enzyme N6-(lipoyl)lysine + NADH + H+ (R07618, EC 1.8.1.4). Catalysed by dihydrolipoyl dehydrogenase: lpdA (JBF11_08105).
* alpha-D-Glucose 6-phosphate <=> beta-D-Glucose 6-phosphate (R02739, EC 5.3.1.9). Catalysed by glucose-6-phosphate isomerase: JBF11_00365.
* alpha-D-Glucose 6-phosphate <=> beta-D-Fructose 6-phosphate (R02740, EC 5.3.1.9). Catalysed by glucose-6-phosphate isomerase: JBF11_00365.
* Pyruvate <=> Phosphoenolpyruvate. ATP + Pyruvate + H2O <=> AMP + Phosphoenolpyruvate + Orthophosphate (R00199, EC 2.7.9.2). Catalysed by pyruvate, water dikinase: JBF11_04185.
* Acetate => Acetyl-CoA. ATP + Acetate + CoA <=> AMP + Diphosphate + Acetyl-CoA (R00235, EC 6.2.1.1). Catalysed by acetyl-CoA synthetase: acs (JBF11_03340).
* Ethanol <=> Acetaldehyde. Ethanol + NAD+ <=> Acetaldehyde + NADH + H+ (R00754, EC 1.1.1.1). Catalysed by acetaldehyde dehydrogenase / alcohol dehydrogenase: adhE (JBF11_01135).
* D-Glucose 1-phosphate <=> alpha-D-Glucose 6-phosphate (R00959, EC 5.4.2.2). Catalysed by phosphomannomutase / phosphoglucomutase: JBF11_08860, JBF11_10030.

Modules complete in this genome
* Glycolysis, core module involving three-carbon compounds (M00002)
* Pyruvate oxidation, pyruvate => acetyl-CoA (M00307)
